Gut microbiome atlas model msp_0492: Terpenoid backbone biosynthesis
Organism: unclassified Clostridiales 6 (metagenomic species pangenome msp_0492)
16 reactions.
The model file names no subsystems; reactions are grouped by the subsystem or pathway that their identifiers have in BiGG, VMH, KEGG or MetaCyc, so a group may be only a fragment of its pathway.

1. (R)-Mevalonate:NAD+ oxidoreductase (CoA-acetylating), EC 1.1.1.88
   2 NAD + CoA + Mevalonic acid <-> 2 NADH + 2 H+ + HMG-CoA  (cytosol)

2. ATP:(R)-5-phosphomevalonate phosphotransferase, EC 2.7.4.2
   ATP + 5-phosphomevalonate <-> ADP + 5-diphosphomevalonate  (cytosol)

3. ATP:(R)-5-diphosphomevalonate carboxy-lyase (dehydrating), EC 4.1.1.33
   ATP + 5-diphosphomevalonate -> ADP + Phosphate + CO2 + Isopentenyldiphosphate  (cytosol)

4. Isopentenyl-diphosphate delta3-delta2-isomerase, EC 5.3.3.2
   Isopentenyldiphosphate <-> DMAPP  (cytosol)

5. Dimethylallyl-diphosphate:isopentenyl-diphosphate, EC 2.5.1.1, 2.5.1.10, 2.5.1.29
   Isopentenyldiphosphate + DMAPP -> PPi + Geranyldiphosphate  (cytosol)

6. Geranyl-diphosphate:isopentenyl-diphosphate geranyltrans-transferase, EC 2.5.1.1, 2.5.1.10, 2.5.1.29
   Isopentenyldiphosphate + Geranyldiphosphate -> PPi + Farnesyldiphosphate  (cytosol)

7. trans,trans-Farnesyl-diphosphate:isopentenyl-diphosphate, EC 2.5.1.29
   Isopentenyldiphosphate + Farnesyldiphosphate -> PPi + Geranylgeranyl diphosphate  (cytosol)

8. Hexaprenyl-pyrophosphate-synthase, EC 2.5.1.83
   3 Isopentenyldiphosphate + Farnesyldiphosphate -> 3 PPi + all-trans-Hexaprenyl diphosphate  (cytosol)

9. di-trans,poly-cis-Decaprenyl-diphosphate:isopentenyl-diphosphate, EC 2.5.1.31
   7 Isopentenyldiphosphate + trans,trans,cis-Geranylgeranyl diphosphate -> 7 PPi + Bactoprenyl diphosphate  (cytosol)

10. CTP: 2-C-Methyl-D-erythritol 4-phosphate cytidylyltransferase, EC 2.7.7.60
   CTP + 2-C-methyl-D-erythritol4-phosphate <-> PPi + 4--cytidine5-diphospho-2-C-methyl-D-erythritol  (cytosol)

11. ATP: 4-(Cytidine 5'-diphospho)-2-C-methyl-D-erythritol, EC 2.7.1.148
   ATP + 4--cytidine5-diphospho-2-C-methyl-D-erythritol <-> ADP + 2-phospho-4--cytidine5-diphospho-2-C-methyl-D-erythritol  (cytosol)

12. 2-Phospho-4-(cytidine 5'-diphospho)-2-C-methyl-D-erythritol, EC 4.6.1.12
   CMP + 2-C-methyl-D-erythritol2-4-cyclodiphosphate -> 2-phospho-4--cytidine5-diphospho-2-C-methyl-D-erythritol  (cytosol)

13. 1-Deoxy-D-xylulose-5-phosphate isomeroreductase, EC 1.1.1.267
   NADP + 2-C-methyl-D-erythritol4-phosphate <-> NADPH + H+ + 1-deoxy-D-xylulose5-phosphate  (cytosol)

14. (E)-4-hydroxy-3-methylbut-2-en-1-yl-diphosphate:oxidized ferredoxinoxidoreductase (hydrating), EC 1.17.7.1
   2-C-methyl-D-erythritol2-4-cyclodiphosphate + 2 Reducedferredoxin <-> H2O + 1-Hydroxy-2-methyl-2-butenyl 4-diphosphate + 2 Oxidizedferredoxin  (cytosol)

15. isopentenyl-diphosphate:NAD(P)+ oxidoreductase, EC 1.17.1.2
   NADPH + H+ + 1-Hydroxy-2-methyl-2-butenyl 4-diphosphate -> H2O + NADP + Isopentenyldiphosphate  (cytosol)

16. 1-hydroxy-2-methyl-2-(E)-butenyl 4-diphosphate reductase (dmpp), EC 1.17.1.2
   NADH + H+ + 1-Hydroxy-2-methyl-2-butenyl 4-diphosphate -> H2O + NAD + DMAPP  (cytosol)